A KEGG organism pathway
Organism: Dickeya zeae (Prokaryotes > Bacteria > Enterobacteria > Dickeya)
Projected from a reference pathway through KEGG orthologs, so not all of it need apply to this organism.
Only part of this genome's gene assignments is listed here.

## Reaction sequence 1
Step 1: L-Proline => (S)-1-Pyrroline-5-carboxylate. L-Proline + Quinone <=> (S)-1-Pyrroline-5-carboxylate + Hydroquinone (R01253, EC 1.5.5.2). Catalysed by RHH-type transcriptional regulator, proline utilization regulon repressor / proline dehydrogenase / delta 1-pyrroline-5-carboxylate dehydrogenase: putA (W909_19045).
Step 2: (S)-1-Pyrroline-5-carboxylate <=> L-Glutamate 5-semialdehyde. L-Glutamate 5-semialdehyde <=> (S)-1-Pyrroline-5-carboxylate + H2O (R03314). Non-enzymatic.
Step 3: L-Glutamate 5-semialdehyde => L-Glutamate. L-Glutamate 5-semialdehyde + NADP+ + H2O <=> L-Glutamate + NADPH + H+ (R13148, EC 1.2.1.88). Catalysed by RHH-type transcriptional regulator, proline utilization regulon repressor / proline dehydrogenase / delta 1-pyrroline-5-carboxylate dehydrogenase: putA.

## Further reactions
  Putrescine => 4-Aminobutyraldehyde. Putrescine + 2-Oxoglutarate <=> 4-Aminobutyraldehyde + L-Glutamate (R01155, EC 2.6.1.82). Catalysed by putrescine aminotransferase: W909_07275.
  Creatinine => N-Methylhydantoin. Creatinine + H2O <=> N-Methylhydantoin + Ammonia (R02922, EC 3.5.4.21). Catalysed by cytosine/creatinine deaminase: W909_16280.
  L-Glutamate 5-semialdehyde => L-Glutamate. L-Glutamate 5-semialdehyde + NAD+ + H2O <=> L-Glutamate + NADH + H+ (R00245, EC 1.2.1.88). Catalysed by RHH-type transcriptional regulator, proline utilization regulon repressor / proline dehydrogenase / delta 1-pyrroline-5-carboxylate dehydrogenase: putA.
  (S)-1-Pyrroline-5-carboxylate => L-Glutamate. (S)-1-Pyrroline-5-carboxylate + NAD+ + 2 H2O <=> L-Glutamate + NADH + H+ (R00707, EC 1.2.1.88). Catalysed by RHH-type transcriptional regulator, proline utilization regulon repressor / proline dehydrogenase / delta 1-pyrroline-5-carboxylate dehydrogenase: putA.
  L-4-Hydroxyglutamate semialdehyde => L-erythro-4-Hydroxyglutamate. L-erythro-4-Hydroxyglutamate + NADH + H+ <=> L-4-Hydroxyglutamate semialdehyde + NAD+ + H2O (R05051, EC 1.2.1.88). Catalysed by RHH-type transcriptional regulator, proline utilization regulon repressor / proline dehydrogenase / delta 1-pyrroline-5-carboxylate dehydrogenase: putA.
  L-erythro-4-Hydroxyglutamate => (4R)-4-Hydroxy-2-oxoglutarate. L-erythro-4-Hydroxyglutamate + 2-Oxoglutarate <=> (4R)-4-Hydroxy-2-oxoglutarate + L-Glutamate (R05052, EC 2.6.1.1). Catalysed by aspartate aminotransferase: W909_11885.
  L-erythro-4-Hydroxyglutamate => (4R)-4-Hydroxy-2-oxoglutarate. D-Aspartate + (4R)-4-Hydroxy-2-oxoglutarate <=> Oxaloacetate + L-erythro-4-Hydroxyglutamate (R05053, EC 2.6.1.21). Catalysed by D-alanine transaminase: W909_06655, W909_13905.
  L-1-Pyrroline-3-hydroxy-5-carboxylate => L-erythro-4-Hydroxyglutamate. L-1-Pyrroline-3-hydroxy-5-carboxylate + NAD+ + 2 H2O <=> L-erythro-4-Hydroxyglutamate + NADH + H+ (R04444, EC 1.2.1.88). Catalysed by RHH-type transcriptional regulator, proline utilization regulon repressor / proline dehydrogenase / delta 1-pyrroline-5-carboxylate dehydrogenase: putA.
  L-1-Pyrroline-3-hydroxy-5-carboxylate => L-erythro-4-Hydroxyglutamate. L-1-Pyrroline-3-hydroxy-5-carboxylate + NADP+ + 2 H2O <=> L-erythro-4-Hydroxyglutamate + NADPH + H+ (R04445, EC 1.2.1.88). Catalysed by RHH-type transcriptional regulator, proline utilization regulon repressor / proline dehydrogenase / delta 1-pyrroline-5-carboxylate dehydrogenase: putA.

The pathway described above: Arginine and proline metabolism - Dickeya zeae
KEGG pathway dzc00330
Class: Metabolism > Amino acid metabolism

## Modules complete in this genome
  Proline degradation, proline => glutamate (M00970)
